# Glycosaminoglycan biosynthesis - heparan sulfate / heparin - Zootoca vivipara (common lizard)
KEGG pathway zvi00534
Organism: Zootoca vivipara (common lizard) (Eukaryotes > Animals > Reptiles > Squamata)
Projected from a reference pathway through KEGG orthologs, so not all of it need apply to this organism.
Class: Metabolism > Glycan biosynthesis and metabolism

Glycosaminoglycan biosynthesis, linkage tetrasaccharide (module M00057, complete in this genome)
Step 1: [Protein]-L-serine => (Xyl)1 (Ser)1. UDP-D-xylose + [Protein]-L-serine <=> UDP + G00154 (R05925, EC 2.4.2.26). Catalysed by protein xylosyltransferase: XYLT2 (118079796), XYLT1 (118092548).
Step 2: (Xyl)1 (Ser)1 => (Gal)1 (Xyl)1 (Ser)1. UDP-D-galactose + G00154 <=> UDP + G00155 (R05926, EC 2.4.1.133). Catalysed by xylosylprotein 4-beta-galactosyltransferase: B4GALT7 (118080521).
Step 3: (Gal)1 (Xyl)1 (Ser)1 => (Gal)2 (Xyl)1 (Ser)1. UDP-D-galactose + G00155 <=> UDP + G00156 (R05927, EC 2.4.1.134). Catalysed by galactosylxylosylprotein 3-beta-galactosyltransferase: B3GALT6 (118087931).
Step 4: (Gal)2 (Xyl)1 (Ser)1 => (Gal)2 (GlcA)1 (Xyl)1 (Ser)1. UDP-D-glucuronate + G00156 <=> UDP + G00157 (R05928, EC 2.4.1.135). Catalysed by galactosylgalactosylxylosylprotein 3-beta-glucuronosyltransferase 3: B3GAT3 (118075696).

Glycosaminoglycan biosynthesis, heparan sulfate backbone (module M00059, complete in this genome)
Step 1: (Gal)2 (GlcA)1 (Xyl)1 (Ser)1 => (Gal)2 (GlcA)1 (GlcNAc)1 (Xyl)1 (Ser)1. UDP-N-acetyl-D-glucosamine + G00157 <=> UDP + G00162 (R05930, EC 2.4.1.223). Catalysed by alpha-1,4-N-acetylglucosaminyltransferase EXTL2: EXTL2 (118089186); alpha-1,4-N-acetylglucosaminyltransferase EXTL3: EXTL3 (118082960).
Step 2: (Gal)2 (GlcA)1 (GlcNAc)1 (Xyl)1 (Ser)1 => (Gal)2 (GlcA)2 (GlcNAc)1 (Xyl)1 (Ser)1. UDP-D-glucuronate + G00162 <=> UDP + G00163 (R05935, EC 2.4.1.225). Catalysed by glucuronyl/N-acetylglucosaminyl transferase EXT1: EXTL1 (118086449), EXT1 (118089708); glucuronyl/N-acetylglucosaminyl transferase EXT2: EXT2 (118085381).
Step 3: (Gal)2 (GlcA)2 (GlcNAc)1 (Xyl)1 (Ser)1 => (Gal)2 (GlcA)2 (GlcNAc)2 (Xyl)1 (Ser)1. UDP-N-acetyl-D-glucosamine + G00163 <=> UDP + G00164 (R05936, EC 2.4.1.224). Catalysed by alpha-1,4-N-acetylglucosaminyltransferase EXTL3: EXTL3.

Further reactions
* G00164 + UDP-D-glucuronate <=> G00165 + UDP (R10138, EC 2.4.1.225). Catalysed by glucuronyl/N-acetylglucosaminyl transferase EXT1: EXTL1, EXT1; glucuronyl/N-acetylglucosaminyl transferase EXT2: EXT2.
* G00165 + UDP-N-acetyl-D-glucosamine <=> G13062 + UDP (R10139, EC 2.4.1.224). Catalysed by glucuronyl/N-acetylglucosaminyl transferase EXT1: EXTL1, EXT1; glucuronyl/N-acetylglucosaminyl transferase EXT2: EXT2.

Other genes on the map
* HS3ST1 (118078289): heparan sulfate glucosamine 3-O-sulfotransferase 1 [K01024; EC 2.8.2.23]
* 118088024: heparan sulfate glucosamine 3-O-sulfotransferase 1-like [K01024; EC 2.8.2.23]
* 118096467: heparan sulfate glucosamine 3-O-sulfotransferase 1-like [K01024; EC 2.8.2.23]
* GLCE (118092529): D-glucuronyl C5-epimerase isoform X1 [K01793; EC 5.1.3.17]
* HS2ST1 (118088144): heparan sulfate 2-O-sulfotransferase HS2ST1 [K02513; EC 2.8.2.-]
* HS6ST2 (118083725): heparan sulfate 6-O-sulfotransferase HS6ST1 [K02514; EC 2.8.2.-]
* HS6ST1 (118093512): heparan sulfate 6-O-sulfotransferase HS6ST1 [K02514; EC 2.8.2.-]
* NDST1 (118080427): bifunctional heparan sulfate N-deacetylase\/N-sulfotransferase 1 [K02576; EC 3.5.1.-, 2.8.2.8]
* NDST2 (118096404): bifunctional heparan sulfate N-deacetylase\/N-sulfotransferase 2 [K02577; EC 3.5.1.-, 2.8.2.8]
* 118083364: bifunctional heparan sulfate N-deacetylase\/N-sulfotransferase 3 [K02578; EC 3.5.1.-, 2.8.2.8]
* NDST4 (118084073): bifunctional heparan sulfate N-deacetylase\/N-sulfotransferase 4 isoform X1 [K02579; EC 3.5.1.-, 2.8.2.8]
* 118092847: heparan sulfate glucosamine 3-O-sulfotransferase 2 [K07808; EC 2.8.2.29]
* 118076419: heparan sulfate glucosamine 3-O-sulfotransferase 3B1-like [K07809; EC 2.8.2.30]
* LOC118079915 (118079915): heparan sulfate glucosamine 3-O-sulfotransferase 3B1-like [K07809; EC 2.8.2.30]
* 118078251: heparan sulfate 6-O-sulfotransferase HS6ST2 [K08102; EC 2.8.2.-]
* HS6ST3 (118085523): heparan sulfate 6-O-sulfotransferase HS6ST3 [K08103; EC 2.8.2.-]
* HS3ST5 (118082136): heparan sulfate glucosamine 3-O-sulfotransferase 5 [K08104; EC 2.8.2.23]

Modules complete in this genome
* Glycosaminoglycan biosynthesis, linkage tetrasaccharide (M00057)
* Glycosaminoglycan biosynthesis, heparan sulfate backbone (M00059)
